Pathway: RNA degradation - Butyrate-producing bacterium SS3/4
KEGG pathway bprs03018
Organism: Butyrate-producing bacterium SS3/4 (Prokaryotes > Bacteria > Clostridia > unclassified Eubacteriales)
Projected from a reference pathway through KEGG orthologs, so not all of it need apply to this organism.
Class: Genetic Information Processing > Folding, sorting and degradation

## Genes
- CK3_03250: phosphopyruvate hydratase [K01689; EC 4.2.1.11]
- CK3_16960: polyribonucleotide nucleotidyltransferase [K00962; EC 2.7.7.8]
- CK3_30580: RNAse R [K12573; EC 3.1.13.1]
- CK3_12210: Superfamily II DNA and RNA helicases [K05592; EC 5.6.2.7]
- CK3_13310: transcription termination factor Rho [K03628]
- CK3_04470: 6-phosphofructokinase [K00850; EC 2.7.1.11]
- CK3_33800: chaperone protein DnaK [K04043]
- CK3_31400: chaperonin GroL [K04077; EC 5.6.1.7]
- CK3_16500: Polyphosphate kinase [K00937; EC 2.7.4.1]
